3-deoxy-D-manno-octulosonate biosynthesis in Providencia burhodogranariea DSM 19968

Class: Carbohydrate biosynthesis. Proteins placed by automatic annotation (unreviewed entries).

Sub-pathway: 3-deoxy-D-manno-octulosonate from D-ribulose 5-phosphate
Step 2 of 3: 3-deoxy-8-phosphooctulonate synthase (EC 2.5.1.55). Genes: kdsA (OOA_06743, K8WRA7)
  D-arabinose 5-phosphate + phosphoenolpyruvate + H2O = 3-deoxy-alpha-D-manno-2-octulosonate-8-phosphate + phosphate [RHEA:14053]
Step 3 of 3: 3-deoxy-manno-octulosonate-8-phosphatase (EC 3.1.3.45). Genes: OOA_13187 (K8WI42)
  3-deoxy-alpha-D-manno-2-octulosonate-8-phosphate + H2O = 3-deoxy-alpha-D-manno-oct-2-ulosonate + phosphate [RHEA:11500]
